TRNA-queuosine biosynthesis in Exiguobacterium artemiae 255-15

Class: tRNA modification. Proteins placed by automatic annotation (unreviewed entries).

Member: tRNA-guanosine(34) preQ1 transglycosylase (EC 2.4.2.29). Genes: tgt (Exig_2095, B1YJQ9)
  7-aminomethyl-7-carbaguanine + guanosine(34) in tRNA = 7-aminomethyl-7-carbaguanosine(34) in tRNA + guanine [RHEA:24104]
